Bacterial cellulose biosynthesis in Achromobacter kerstersii

Class: Glycan metabolism. Proteins placed by automatic annotation (unreviewed entries).

Other members. Genes: LMG3441_02040 (A0A6S6ZRI9)
